Organism: Faecalibaculum rodentium ALO17, genome GCF_001564455.1 (Erysipelotrichia); 3 of 8 orthologous groups of one pathway present.

- CysI, Sulfite reductase beta subunit (hemoprotein) (COG0155; EC 1.8.1.2): aalo17_RS01520 (WP_067554661.1, 517 aa), aalo17_RS05620 (WP_158507732.1, 521 aa)
  hydrogen sulfide + 3 NADP(+) + 3 H2O = sulfite + 3 NADPH + 4 H(+)
- CysE, Serine acetyltransferase (COG1045; EC 2.3.1.30): aalo17_RS05675 (WP_067556696.1, 226 aa), aalo17_RS07035 (WP_067557459.1, 179 aa)
  L-serine + acetyl-CoA = O-acetyl-L-serine + CoA
- CysK, Cysteine synthase (COG0031; EC 2.5.1.47): aalo17_RS09590 (WP_067558751.1, 305 aa)
  O-acetyl-L-serine + hydrogen sulfide = L-cysteine + acetate
Not found in this genome: CysN (COG2895), MET3 (COG2046), CysC (COG0529), CysH (COG0175), CysJ (COG0369)

Pathway or system: Cysteine biosynthesis.
